Organism: Prasinoderma coloniale
Source: MapMan bin assignment (PLAZA 5.0)

Amino acid transporter (1):
PRCOL_00005500

MapMan bin: Solute transport > carrier-mediated transport > APC superfamily > APC family
Identifier: 24.2.3.5
Parent bin: Solute transport > carrier-mediated transport > APC superfamily
Child terms with annotated genes: Solute transport > carrier-mediated transport > APC superfamily > APC family > amino acid transporter (LAT) (1)
